Protein modification > phosphorylation > AGC protein kinase superfamily > protein kinase (AGC-VI/PKA)
Vanilla planifolia, MapMan bin assignment (PLAZA 5.0)

Identifier: 18.4.6.3
Parent bin: Protein modification > phosphorylation > AGC protein kinase superfamily

Genes assigned to this bin (1):
- HPP92_014264
